# Sulfur metabolism - Kalymmatonema gypsitolerans
KEGG pathway scys00920
Organism: Kalymmatonema gypsitolerans (Prokaryotes > Bacteria > Cyanobacteriota > Kalymmatonema)
Projected from a reference pathway through KEGG orthologs, so not all of it need apply to this organism.
Only part of this genome's gene assignments is listed here.
Class: Metabolism > Energy metabolism

Cysteine biosynthesis, serine => cysteine (module M00021, complete in this genome):
Step 1: L-Serine => O-Acetyl-L-serine. L-Serine + Acetyl-CoA <=> O-Acetyl-L-serine + CoA (R00586, EC 2.3.1.30). Catalysed by serine O-acetyltransferase: NIES4073_67530.
Step 2: O-Acetyl-L-serine + Hydrogen sulfide => L-Cysteine. O-Acetyl-L-serine + Hydrogen sulfide <=> L-Cysteine + Acetate (R00897, EC 2.5.1.47). Catalysed by cysteine synthase: NIES4073_33730, NIES4073_78950.

Further reactions:
Sulfate <=> Adenylyl sulfate. ATP + Sulfate <=> Diphosphate + Adenylyl sulfate (R00529, EC 2.7.7.4). Catalysed by sulfate adenylyltransferase: sat (NIES4073_56340).
Methanethiol => Hydrogen sulfide. Methanethiol + Oxygen + H2O <=> Hydrogen sulfide + Formaldehyde + Hydrogen peroxide (R01851, EC 1.8.3.4). Catalysed by methanethiol oxidase: NIES4073_36130.
Alkanesulfonate => Sulfite. Alkanesulfonate + Reduced FMN + Oxygen <=> Aldehyde + FMN + Sulfite + H2O (R07210, EC 1.14.14.5). Catalysed by FMN reductase: NIES4073_21140.
Methanesulfonic acid => Sulfite. Methanesulfonic acid + Reduced FMN + Oxygen <=> FMN + Sulfite + H2O + Formaldehyde (R10206, EC 1.14.14.34, 1.14.14.5). Catalysed by FMN reductase: NIES4073_21140.

Other genes on the map:
NIES4073_21440: thiosulfate-binding protein [K23163]

Modules complete in this genome:
Cysteine biosynthesis, serine => cysteine (M00021)
Assimilatory sulfate reduction, sulfate => H2S (M00176)
